A KEGG organism pathway
Organism: Kitasatospora purpeofusca (Prokaryotes > Bacteria > Actinomycetota > Kitasatospora)
Genes are placed on KEGG's reference pathway by orthology. The organism may not use every step.
Only part of this genome's gene assignments is listed here.

## Interactions and regulation (reference wiring, genes placed by orthology)
  Cobamide coenzyme binds meaB.

## Genes
  metH (ACFCLZ_09195): 5-methyltetrahydrofolate--homocysteine methyltransferase [K00548; EC 2.1.1.13]
  meaB (ACFCLZ_07130): GTPase [K07588; EC 3.6.5.-]
  meaB (ACFCLZ_14870): GTPase [K07588; EC 3.6.5.-]

This pathway is Cobalamin transport and metabolism - Kitasatospora purpeofusca.
KEGG pathway kpur04980
Class: Organismal Systems > Digestive system
